Photosynthesis > photophosphorylation > linear electron flow > ferredoxin electron carrier activities > FdC-type ferredoxin electron carrier *(FdC1)
Solanum tuberosum, MapMan bin assignment (Mercator4 v7, UniTato)

Identifier: 1.1.5.1.2
Parent bin: Photosynthesis > photophosphorylation > linear electron flow > ferredoxin electron carrier activities

Genes assigned to this bin (1):
- Soltu.DM.03G000230
